Urate degradation in Mizuhopecten yessoensis

Class: Purine metabolism. Proteins placed by automatic annotation (unreviewed entries).

Sub-pathway: (S)-allantoin from urate
Step 1 of 3: factor independent urate hydroxylase (EC 1.7.3.3). Genes: KP79_PYT04373 (A0A210R0W3)
  urate + O2 + H2O = 5-hydroxyisourate + H2O2 [RHEA:21368]
Step 3 of 3: 2-oxo-4-hydroxy-4-carboxy-5-ureidoimidazoline decarboxylase (EC 4.1.1.97). Genes: KP79_PYT12455 (A0A210QJH7)
  5-hydroxy-2-oxo-4-ureido-2,5-dihydro-1H-imidazole-5-carboxylate + H(+) = (S)-allantoin + CO2 [RHEA:26301]
